Organism: Stenotrophomonas daejeonensis. Proteins placed by automatic annotation (unreviewed entries).

Sub-pathway: L-leucine from 3-methyl-2-oxobutanoate
Step 1 of 4: 2-isopropylmalate synthase (EC 2.3.3.13). Genes: leuA (ABB34_08280, A0A0R0DT88)
  3-methyl-2-oxobutanoate + acetyl-CoA + H2O = (2S)-2-isopropylmalate + CoA + H(+) [RHEA:21524]
Step 2 of 4: 3-isopropylmalate dehydratase (EC 4.2.1.33). Genes: leuD (ABB34_08290, A0A0R0E0F7), leuC (ABB34_08285, A0A0R0E342)
  (2R,3S)-3-isopropylmalate = (2S)-2-isopropylmalate [RHEA:32287]
Step 3 of 4: 3-isopropylmalate dehydrogenase (EC 1.1.1.85). Genes: leuB (ABB34_08295, A0A0R0E4L4)
  (2R,3S)-3-isopropylmalate + NAD(+) = 4-methyl-2-oxopentanoate + CO2 + NADH [RHEA:32271]
Step 4 of 4: branched-chain-amino-acid transaminase (EC 2.6.1.42). Genes: ABB34_12935 (A0A0R0DNS2)
  L-valine + 2-oxoglutarate = 3-methyl-2-oxobutanoate + L-glutamate [RHEA:24813]
  L-leucine + 2-oxoglutarate = 4-methyl-2-oxopentanoate + L-glutamate [RHEA:18321]
  L-isoleucine + 2-oxoglutarate = (S)-3-methyl-2-oxopentanoate + L-glutamate [RHEA:24801]

Pathway: L-leucine biosynthesis (amino-acid biosynthesis) in Stenotrophomonas daejeonensis.
